Organism: Homo sapiens
Evidence: text mining, prediction, high-throughput screens or automatic expansion of pathway diagrams; not curated as such by hand

Text-mined or predicted regulation:
- Transcription factors without a cited paper, each regulates transcription of [this gene product]: CTCF, FOS [PAZAR, DoRothEA confidence D]

Intercellular roles and location: intracellular

Target: ZNF788P
Identifier: Q6ZQV5
Protein name: Putative KRAB domain-containing protein ZNF788